Fatty Acid Metabolism in Myroides phaeus DSM 23313
Subsystem of EMBL GEMs Myroides phaeus DSM 23313, a genome-scale metabolic model of Myroides phaeus DSM 23313. It holds 3 reactions.
The model file names no subsystems; reactions are grouped by the subsystem or pathway that their identifiers have in BiGG, VMH, KEGG or MetaCyc, so a group may be only a fragment of its pathway.

reaction | equation | compartment | EC | gene rule | PMID
FAO10 | ATP + 9 CoA + 7 FAD + 8 H2O + 8 NAD+ + Octadecenoate (n-C18:1) → 9 Acetyl-CoA + AMP + 7 FADH2 + 8 H+ + 8 NADH + Diphosphate | cytosol | - | - | -
Fatty acid oxidation (n-C16:0) | ATP + 8 CoA + 7 FAD + 7 H2O + Hexadecanoate (n-C16:0) + 7 NAD+ → 8 Acetyl-CoA + AMP + 7 FADH2 + 7 H+ + 7 NADH + Diphosphate | cytosol | - | - | -
Fatty acid oxidation (octadecanoate) | ATP + 9 CoA + 8 FAD + 8 H2O + 8 NAD+ + Octadecanoate (n-C18:0) → 9 Acetyl-CoA + AMP + 8 FADH2 + 8 H+ + 8 NADH + Diphosphate | cytosol | - | - | -